Peptidoglycan biosynthesis in Hyphomicrobium denitrificans ATCC 51888

Class: Cell wall biogenesis. Proteins placed by automatic annotation (unreviewed entries).

Member: D-alanine--D-alanine ligase (EC 6.3.2.4). Genes: ddl (Hden_0246, D8JQR9)
  2 D-alanine + ATP = D-alanyl-D-alanine + ADP + phosphate + H(+) [RHEA:11224]
Member: UDP-N-acetylmuramate dehydrogenase (EC 1.3.1.98). Genes: murB (Hden_0245, D8JQR8)
  UDP-N-acetyl-alpha-D-muramate + NADP(+) = UDP-N-acetyl-3-O-(1-carboxyvinyl)-alpha-D-glucosamine + NADPH + H(+) [RHEA:12248]
Member: UDP-N-acetylmuramoyl-L-alanine--D-glutamate ligase (EC 6.3.2.9). Genes: murD (Hden_0241, D8JQR4)
  UDP-N-acetyl-alpha-D-muramoyl-L-alanine + D-glutamate + ATP = UDP-N-acetyl-alpha-D-muramoyl-L-alanyl-D-glutamate + ADP + phosphate + H(+) [RHEA:16429]
Member: UDP-N-acetylglucosamine 1-carboxyvinyltransferase (EC 2.5.1.7). Genes: murA (Hden_2715, D8JTW3)
  phosphoenolpyruvate + UDP-N-acetyl-alpha-D-glucosamine = UDP-N-acetyl-3-O-(1-carboxyvinyl)-alpha-D-glucosamine + phosphate [RHEA:18681]
Member: UDP-N-acetylmuramate--L-alanine ligase (EC 6.3.2.8). Genes: murC (Hden_0244, D8JQR7)
  UDP-N-acetyl-alpha-D-muramate + L-alanine + ATP = UDP-N-acetyl-alpha-D-muramoyl-L-alanine + ADP + phosphate + H(+) [RHEA:23372]
Member: UDP-N-acetylmuramoyl-L-alanyl-D-glutamate--2,6-diaminopimelate ligase (EC 6.3.2.13). Genes: murE (Hden_0238, D8JQR1)
  UDP-N-acetyl-alpha-D-muramoyl-L-alanyl-D-glutamate + meso-2,6-diaminopimelate + ATP = UDP-N-acetyl-alpha-D-muramoyl-L-alanyl-gamma-D-glutamyl-meso-2,6-diaminopimelate + ADP + phosphate + H(+) [RHEA:23676]
Member: peptidoglycan glycosyltransferase (EC 2.4.99.28). Genes: Hden_0009 (D8JPE6), Hden_0043 (D8JPH9), mtgA (Hden_2776, D8JU24), Hden_0844 (D8JU71), Hden_1103 (D8JVM8)
  [GlcNAc-(1->4)-Mur2Ac(oyl-L-Ala-gamma-D-Glu-L-Lys-D-Ala-D-Ala)](n)-di-trans,octa-cis-undecaprenyl diphosphate + beta-D-GlcNAc-(1->4)-Mur2Ac(oyl-L-Ala-gamma-D-Glu-L-Lys-D-Ala-D-Ala)-di-trans,octa-cis-undecaprenyl diphosphate = [GlcNAc-(1->4)-Mur2Ac(oyl-L-Ala-gamma-D-Glu-L-Lys-D-Ala-D-Ala)](n+1)-di-trans,octa-cis-undecaprenyl diphosphate + di-trans,octa-cis-undecaprenyl diphosphate + H(+) [RHEA:23708]
Member: UDP-N-acetylmuramoyl-tripeptide--D-alanyl-D-alanine ligase (EC 6.3.2.10). Genes: murF (Hden_0239, D8JQR2)
  D-alanyl-D-alanine + UDP-N-acetyl-alpha-D-muramoyl-L-alanyl-gamma-D-glutamyl-meso-2,6-diaminopimelate + ATP = UDP-N-acetyl-alpha-D-muramoyl-L-alanyl-gamma-D-glutamyl-meso-2,6-diaminopimeloyl-D-alanyl-D-alanine + ADP + phosphate + H(+) [RHEA:28374]
Member: phospho-N-acetylmuramoyl-pentapeptide-transferase (EC 2.7.8.13). Genes: mraY (Hden_0240, D8JQR3)
  UDP-N-acetyl-alpha-D-muramoyl-L-alanyl-gamma-D-glutamyl-meso-2,6-diaminopimeloyl-D-alanyl-D-alanine + di-trans,octa-cis-undecaprenyl phosphate = di-trans,octa-cis-undecaprenyl diphospho-N-acetyl-alpha-D-muramoyl-L-alanyl-D-glutamyl-meso-2,6-diaminopimeloyl-D-alanyl-D-alanine + UMP [RHEA:28386]
Member: undecaprenyldiphospho-muramoylpentapeptide beta-N-acetylglucosaminyltransferase (EC 2.4.1.227). Genes: murG (Hden_0243, D8JQR6)
  di-trans,octa-cis-undecaprenyl diphospho-N-acetyl-alpha-D-muramoyl-L-alanyl-D-glutamyl-meso-2,6-diaminopimeloyl-D-alanyl-D-alanine + UDP-N-acetyl-alpha-D-glucosamine = di-trans,octa-cis-undecaprenyl diphospho-[N-acetyl-alpha-D-glucosaminyl-(1->4)]-N-acetyl-alpha-D-muramoyl-L-alanyl-D-glutamyl-meso-2,6-diaminopimeloyl-D-alanyl-D-alanine + UDP + H(+) [RHEA:31227]
Other members. Genes: Hden_0057 (D8JPJ3), Hden_1992 (D8JPQ9), Hden_2215 (D8JR28), Hden_2448 (D8JSF1), Hden_2637 (D8JTB5), Hden_2669 (D8JTE7), Hden_0854 (D8JU81), Hden_0954 (D8JUV2), Hden_0968 (D8JUW6), Hden_1081 (D8JVK6), Hden_3177 (D8JW93), Hden_3178 (D8JW94), Hden_3305 (D8JWZ0), Hden_3377 (D8JXI9), Hden_3380 (D8JXJ2), Hden_1510 (D8JXW3), murJ (Hden_3476, D8JY63), Hden_1732 (D8JYT7)
